EMBL GEMs Hahella ganghwensis DSM 17046: Methionine Metabolism
Organism: Hahella ganghwensis DSM 17046
13 reactions and 12 genes.
The model file names no subsystems; reactions are grouped by the subsystem or pathway that their identifiers have in BiGG, VMH, KEGG or MetaCyc, so a group may be only a fragment of its pathway.

reaction | equation | compartment | EC | gene rule | PMID
Homoserine O trans acetylase | Acetyl-CoA + L-Homoserine <-> Coenzyme A + O Acetyl L homoserine | cytosol | 2.3.1.31 | WP_020406016.1 and WP_020406017.1 | -
O acetylhomoserine  thiol  lyase | Hydrogen sulfide + O Acetyl L homoserine -> Acetate + H+ + L-Homocysteine | cytosol | 2.5.1.49 | WP_020410098.1 | -
Adenosylhomocysteinase | S-Adenosyl-L-homocysteine + H2O <-> Adenosine + L-Homocysteine | cytosol | 3.3.1.1 | WP_020406948.1 | -
Methionine synthase | 5-Methyltetrahydrofolate + L-Homocysteine -> H+ + L-Methionine + 5,6,7,8-Tetrahydrofolate | cytosol | 2.1.1.13 | WP_020408885.1 or WP_020410870.1 | -
Methionine adenosyltransferase | ATP + H2O + L-Methionine -> S-Adenosyl-L-methionine + Phosphate + Diphosphate | cytosol | 2.5.1.6 | WP_020406949.1 | -
Cytosine 5 methyltransferase | S-Adenosyl-L-methionine + Cytosine <-> S-Adenosyl-L-homocysteine + H+ + 5-Methylcytosine | cytosol | 2.1.1.37 | - | -
Methionine g lyase | H2O + L-Methionine -> 2-Oxobutanoate + Ammonium + Methanethiol | cytosol | 4.4.1.11 | WP_020408850.1 | -
Methionine oxidation (spontaneous) | Hydrogen peroxide + L-Methionine -> H2O + L-Methionine Sulfoxide | cytosol | - | none (spontaneous) | -
L-methionine-S-oxide reductase | L-Methionine Sulfoxide + Reduced thioredoxin -> H2O + L-Methionine + Oxidized thioredoxin | cytosol | 1.8.4.14 | (WP_020408452.1 and WP_020410843.1) or (WP_020408452.1 and WP_026180322.1) | -
Methionine oxidation 2 (spontaneous) | Hydrogen peroxide + L-Methionine -> H2O + L-methionine-R-sulfoxide | cytosol | - | none (spontaneous) | -
L-methionine-R-sulfoxide reductase | L-methionine-R-sulfoxide + Reduced thioredoxin -> H2O + L-Methionine + Oxidized thioredoxin | cytosol | 1.8.4.14 | WP_020409758.1 or (WP_020409758.1 and WP_020410843.1) or (WP_020409758.1 and WP_026180322.1) | -
METS | 5-Methyltetrahydrofolate + L-Homocysteine -> L-Methionine + 5,6,7,8-Tetrahydrofolate | cytosol | 2.1.1.13 | WP_020410870.1 | -
Homoserine O-succinyltransferase | L-Homoserine + Succinyl-CoA -> Coenzyme A + O-Succinyl-L-homoserine | cytosol | 2.3.1.46 | - | -

Genes: WP_020406948.1, WP_020410098.1, WP_020406016.1, WP_020406017.1, WP_020406949.1, WP_020408850.1, WP_020408885.1, WP_020410870.1, WP_020408452.1, WP_020410843.1, WP_026180322.1, WP_020409758.1